Organism: Actinidia chinensis
Source: PlantRegMap
Method: promoter scan with the factor's binding motif, no further support

Genes with the motif in their promoter (550):
Achn040921 Achn220101 Achn344801 Achn147941 Achn129291 Achn002731 Achn236851 Achn018511 Achn341181 Achn086001 Achn120841 Achn119551 Achn273941 Achn018041 Achn202541 Achn343211 Achn041281 Achn267281 Achn268051 Achn286661 Achn254381 Achn238111 Achn283661 Achn190261 Achn089181
Achn119241 Achn052341 Achn203911 Achn044731 Achn062451 Achn027941 Achn100181 Achn177621 Achn150851 Achn179431 Achn317631 Achn044471 Achn310481 Achn296111 Achn213351 Achn087731 Achn206561 Achn134031 Achn331031 Achn243791 Achn184401 Achn016641 Achn124851 Achn223281 Achn292541
Achn375301 Achn344731 Achn172081 Achn146051 Achn317201 Achn362421 Achn272061 Achn284481 Achn048661 Achn313791 Achn158951 Achn232131 Achn346061 Achn355271 Achn033671 Achn291041 Achn053191 Achn244691 Achn073391 Achn168821 Achn187861 Achn235031 Achn344271 Achn101791 Achn045661
Achn055421 Achn209521 Achn194801 Achn177881 Achn300741 Achn288161 Achn029331 Achn136271 Achn266011 Achn018841 Achn150721 Achn184151 Achn366911 Achn007851 Achn333881 Achn001591 Achn390651 Achn051751 Achn353691 Achn213681 Achn337261 Achn047621 Achn052651 Achn017421 Achn262341
Achn346351 Achn296561 Achn245881 Achn128261 Achn208661 Achn038851 Achn076381 Achn183811 Achn105501 Achn259681 Achn110991 Achn171221 Achn222731 Achn270371 Achn212151 Achn216001 Achn073041 Achn207041 Achn224471 Achn289781 Achn356581 Achn055381 Achn143171 Achn381731 Achn262621
Achn188581 Achn386631 Achn033471 Achn203351 Achn221801 Achn027491 Achn074321 Achn369131 Achn354541 Achn356431 Achn356061 Achn062241 Achn028491 Achn220161 Achn250711 Achn380591 Achn087121 Achn295301 Achn073221 Achn007641 Achn345631 Achn278771 Achn368621 Achn146381 Achn067501
Achn366501 Achn184711 Achn087351 Achn024501 Achn152481 Achn182721 Achn130651 Achn068621 Achn285581 Achn120021 Achn305691 Achn214861 Achn216301 Achn271641 Achn306461 Achn189051 Achn232711 Achn247781 Achn115151 Achn129601 Achn251071 Achn251811 Achn125031 Achn184701 Achn173901
Achn120791 Achn305681 Achn120451 Achn247341 Achn380671 Achn103931 Achn119841 Achn353821 Achn276941 Achn166601 Achn253791 Achn194161 Achn159461 Achn092591 Achn132171 Achn337241 Achn007361 Achn222461 Achn025881 Achn064581 Achn241991 Achn039651 Achn103161 Achn062161 Achn358001
Achn303601 Achn089581 Achn345021 Achn324661 Achn221991 Achn136551 Achn064811 Achn259231 Achn266211 Achn030001 Achn184361 Achn157941 Achn063771 Achn071481 Achn213291 Achn261761 Achn001951 Achn168781 Achn279251 Achn241031 Achn270481 Achn040931 Achn367151 Achn146271 Achn251771
Achn315341 Achn007831 Achn088721 Achn307501 Achn063001 Achn074001 Achn146991 Achn341801 Achn233741 Achn289361 Achn116351 Achn303151 Achn084881 Achn384471 Achn213531 Achn383061 Achn077171 Achn009061 Achn084531 Achn022861 Achn036121 Achn287051 Achn309931 Achn356351 Achn305341
Achn153491 Achn076211 Achn066951 Achn052761 Achn163221 Achn120521 Achn069741 Achn005211 Achn236101 Achn368221 Achn388521 Achn160291 Achn316501 Achn171211 Achn098291 Achn117151 Achn374111 Achn014901 Achn100281 Achn130471 Achn223401 Achn360751 Achn257531 Achn145471 Achn270961
Achn183551 Achn038411 Achn037271 Achn309101 Achn035521 Achn217751 Achn215161 Achn077991 Achn353651 Achn123411 Achn257841 Achn194471 Achn066651 Achn169171 Achn193081 Achn230981 Achn020231 Achn083461 Achn287791 Achn273881 Achn285531 Achn177691 Achn122871 Achn216621 Achn021791
Achn212771 Achn208141 Achn301911 Achn202011 Achn348881 Achn187161 Achn077711 Achn249591 Achn072531 Achn096121 Achn009041 Achn151581 Achn363931 Achn347651 Achn359261 Achn070511 Achn299791 Achn051721 Achn149171 Achn285521 Achn150431 Achn161321 Achn025261 Achn345611 Achn204701
Achn047881 Achn259901 Achn307311 Achn027481 Achn344681 Achn063241 Achn264721 Achn037611 Achn366771 Achn135491 Achn170501 Achn267511 Achn367361 Achn142761 Achn119641 Achn056671 Achn355171 Achn076061 Achn069861 Achn062131 Achn054841 Achn169181 Achn335231 Achn033101 Achn233641
Achn048431 Achn077441 Achn261991 Achn122461 Achn288061 Achn178131 Achn319771 Achn167181 Achn117821 Achn296401 Achn192421 Achn173391 Achn200861 Achn189821 Achn340201 Achn382441 Achn190551 Achn153111 Achn211701 Achn075931 Achn070061 Achn328021 Achn140971 Achn227541 Achn025081
Achn314141 Achn175211 Achn356641 Achn115761 Achn132341 Achn315161 Achn286811 Achn140021 Achn279361 Achn363761 Achn053951 Achn379991 Achn219321 Achn379841 Achn039941 Achn347441 Achn145251 Achn059081 Achn260441 Achn110551 Achn203421 Achn245521 Achn126711 Achn323911 Achn200871
Achn211371 Achn333891 Achn031771 Achn097201 Achn261481 Achn058481 Achn376261 Achn179291 Achn066991 Achn311311 Achn000051 Achn304721 Achn230711 Achn246721 Achn364551 Achn251151 Achn136181 Achn051921 Achn297711 Achn238561 Achn277471 Achn175271 Achn171741 Achn216491 Achn156871
Achn151551 Achn374371 Achn182151 Achn114251 Achn100081 Achn210561 Achn379251 Achn114301 Achn362731 Achn055961 Achn375661 Achn074031 Achn031051 Achn247761 Achn258651 Achn167091 Achn249781 Achn193551 Achn376811 Achn214001 Achn141391 Achn152141 Achn255271 Achn074091 Achn246241
Achn186861 Achn007821 Achn314251 Achn171801 Achn043321 Achn249481 Achn340571 Achn349641 Achn068631 Achn220791 Achn119411 Achn188481 Achn143571 Achn062151 Achn044571 Achn151011 Achn193711 Achn226841 Achn148271 Achn352361 Achn227461 Achn164491 Achn057121 Achn317211 Achn048921
Achn120831 Achn146121 Achn107801 Achn005971 Achn110411 Achn061801 Achn163411 Achn350321 Achn378111 Achn141821 Achn137841 Achn213811 Achn282061 Achn105521 Achn082081 Achn283961 Achn372751 Achn226801 Achn227481 Achn007861 Achn306471 Achn265841 Achn013151 Achn110471 Achn046881
Achn048471 Achn331891 Achn192341 Achn061151 Achn107201 Achn227331 Achn253171 Achn313801 Achn356041 Achn377661 Achn329651 Achn178911 Achn285561 Achn126321 Achn263951 Achn222451 Achn058741 Achn030721 Achn123841 Achn262221 Achn239961 Achn338491 Achn167361 Achn269961 Achn129511
Achn128221 Achn082251 Achn245931 Achn166471 Achn025231 Achn234631 Achn005521 Achn170451 Achn263431 Achn036091 Achn227061 Achn011711 Achn339661 Achn348521 Achn307911 Achn063021 Achn234231 Achn186191 Achn273261 Achn149961 Achn001921 Achn078351 Achn276261 Achn035231 Achn318991

Regulon: Achn094351 targets
